1-deoxy-D-xylulose 5-phosphate biosynthesis in Acinetobacter baumannii AB0057

Class: Metabolic intermediate biosynthesis. Proteins placed by automatic annotation (unreviewed entries).

Sub-pathway: 1-deoxy-D-xylulose 5-phosphate from D-glyceraldehyde 3-phosphate and pyruvate
Step 1 of 1: 1-deoxy-D-xylulose-5-phosphate synthase (EC 2.2.1.7). Genes: dxs (AB57_3558, A0A7U3Y9F0)
  D-glyceraldehyde 3-phosphate + pyruvate + H(+) = 1-deoxy-D-xylulose 5-phosphate + CO2 [RHEA:12605]
